One subsystem of EMBL GEMs Intrasporangium chromatireducens Q5 1, a genome-scale metabolic model of Intrasporangium chromatireducens Q5 1: 35 reactions and 25 genes.
The model file names no subsystems; reactions are grouped by the subsystem or pathway that their identifiers have in BiGG, VMH, KEGG or MetaCyc, so a group may be only a fragment of its pathway.

1. Chloride transport out via proton antiport (2:1) (periplasm)
   H+ [cytosol] + 2 Chloride [periplasm] -> 2 Chloride [cytosol] + H+ [periplasm]
   Genes: WP_081793410.1

2. Copper (Cu+2) ABC transporter (periplasm), EC 3.6.3.4
   ATP [cytosol] + Cu2+ [cytosol] + H2O [cytosol] -> ADP [cytosol] + H+ [cytosol] + Phosphate [cytosol] + Cu2+ [periplasm]
   Genes: WP_034712483.1 or WP_034718082.1

3. FMNH2-dependent monooxygenase (methanesulfonate), EC 1.14.14.5
   Reduced FMN + Methanesulfonate + O2 -> Formaldehyde + FMN + H+ + H2O + Sulfite  (cytosol)
   Genes: WP_034715782.1 or WP_051518146.1

4. Magnesium (Mg+2) ABC transporter (ubtake, periplasm), EC 3.6.3.2
   ATP [cytosol] + H2O [cytosol] + Magnesium [periplasm] -> ADP [cytosol] + H+ [cytosol] + Magnesium [cytosol] + Phosphate [cytosol]
   Genes: WP_034712889.1 or WP_051518126.1

5. Sodium proton antiporter (H:NA is 2) (periplasm)
   Sodium [cytosol] + 2 H+ [periplasm] -> 2 H+ [cytosol] + Sodium [periplasm]
   Genes: WP_081793282.1

6. Sodium transport out via proton antiport (cytoplasm to periplasm)
   Sodium [cytosol] + H+ [periplasm] -> H+ [cytosol] + Sodium [periplasm]
   Genes: WP_051518195.1 or WP_081793763.1

7. Ammonia reversible transport (periplasm)
   Ammonium [periplasm] <-> Ammonium [cytosol]
   Genes: none (spontaneous)

8. Nitrate transport in via nitrite antiport (periplasm)
   Nitrite [cytosol] + Nitrate [periplasm] -> Nitrate [cytosol] + Nitrite [periplasm]
   Genes: WP_034713707.1

9. NO transport (diffusion)
   Nitric oxide [periplasm] <-> Nitric oxide [cytosol]
   Genes: none (spontaneous)

10. O2 transport via diffusion (periplasm)
   O2 [periplasm] <-> O2 [cytosol]
   Genes: none (spontaneous)

11. Phosphate reversible transport via symport (periplasm)
   H+ [periplasm] + Phosphate [periplasm] <-> H+ [cytosol] + Phosphate [cytosol]
   Genes: WP_051518429.1

12. Salmochelin S4 Fe III transport via ABC system periplasm
   ATP [cytosol] + H2O [cytosol] + Salmochelin-S4-Fe-III [periplasm] -> ADP [cytosol] + H+ [cytosol] + Phosphate [cytosol] + Salmochelin-S4-Fe-III [cytosol]

13. Salmochelin S4 Fe III reduction Fe III unloading
   Flavin adenine dinucleotide reduced + 2 Salmochelin-S4-Fe-III -> Flavin adenine dinucleotide oxidized + 2 Fe2+ + 2 H+ + 2 Salmochelin-S4  (cytosol)

14. Iron (Fe+2) transport out via proton antiport (periplasm)
   Fe2+ [cytosol] + H+ [periplasm] -> H+ [cytosol] + Fe2+ [periplasm]
   Genes: WP_081794099.1

15. Iron (II) transport via ABC system (periplasm)
   ATP [cytosol] + H2O [cytosol] + Fe2+ [periplasm] -> ADP [cytosol] + Fe2+ [cytosol] + H+ [cytosol] + Phosphate [cytosol]
   Genes: WP_034713801.1 or WP_034717475.1

16. Iron (II) transport in via proton symport (periplasm)
   Fe2+ [periplasm] + H+ [periplasm] -> Fe2+ [cytosol] + H+ [cytosol]
   Genes: WP_081793361.1

17. Ferroxidase, EC 1.16.3.1
   4 Fe2+ + 4 H+ + O2 -> 4 Fe3+ + 2 H2O  (periplasm)
   Genes: WP_034714995.1

18. Salmochelin S4 transport secretion periplasm
   H+ [periplasm] + Salmochelin-S4 [periplasm] -> H+ [cytosol] + Salmochelin-S4 [extracellular space]

19. Cadmium (Cd+2) ABC transporter (periplasm), EC 3.6.3.46
   ATP [cytosol] + Cadmium [cytosol] + H2O [cytosol] -> ADP [cytosol] + H+ [cytosol] + Phosphate [cytosol] + Cadmium [periplasm]
   Genes: WP_034718082.1

20. Cadmium (+2) transport in via permease (no H+)
   Cadmium [periplasm] -> Cadmium [cytosol]

21. Cadmium (Cd+2) transport out via proton antiport (periplasm)
   Cadmium [cytosol] + H+ [periplasm] -> H+ [cytosol] + Cadmium [periplasm]
   Genes: WP_034722025.1 or WP_081794099.1

22. Cobalt (Co+2) ABC transporter (periplasm)
   ATP [cytosol] + Co2+ [cytosol] + H2O [cytosol] -> ADP [cytosol] + H+ [cytosol] + Phosphate [cytosol] + Co2+ [periplasm]
   Genes: WP_034718082.1 or WP_081793508.1

23. Cobalt II transport via ABC system periplasm I
   ATP [cytosol] + H2O [cytosol] + Co2+ [periplasm] -> ADP [cytosol] + Co2+ [cytosol] + H+ [cytosol] + Phosphate [cytosol]

24. Cobalt (Co+2) transport out via proton antiport (periplasm)
   Co2+ [cytosol] + H+ [periplasm] -> H+ [cytosol] + Co2+ [periplasm]
   Genes: WP_034722025.1 or WP_081794099.1

25. Cobalt transport in via permease (no H+)
   Co2+ [periplasm] -> Co2+ [cytosol]

26. Potassium transport in via proton symport (periplasm)
   H+ [periplasm] + Potassium [periplasm] -> H+ [cytosol] + Potassium [cytosol]
   Genes: WP_034713636.1 or WP_034715965.1

27. Potassium transport out via proton antiport (periplasm)
   Potassium [cytosol] + H+ [periplasm] -> H+ [cytosol] + Potassium [periplasm]

28. Manganese (Mn+2) transport out via proton antiport (periplasm)
   Mn2+ [cytosol] + H+ [periplasm] -> H+ [cytosol] + Mn2+ [periplasm]
   Genes: WP_034722025.1 or WP_081794099.1

29. Manganese Mn2 transport via ABC system periplasm, EC 3.6.3.35
   ATP [cytosol] + H2O [cytosol] + Mn2+ [periplasm] -> ADP [cytosol] + H+ [cytosol] + Mn2+ [cytosol] + Phosphate [cytosol]
   Genes: WP_034714444.1 and WP_034714446.1 and WP_034715708.1

30. Nickle (Ni+2) ABC transporter (periplasm), EC 3.6.3.24
   ATP [cytosol] + H2O [cytosol] + Nickel [cytosol] -> ADP [cytosol] + H+ [cytosol] + Phosphate [cytosol] + Nickel [periplasm]
   Genes: WP_034718082.1

31. Nickel transport via ABC system (uptake, periplasm), EC 3.6.3.24
   ATP [cytosol] + H2O [cytosol] + Nickel [periplasm] -> ADP [cytosol] + H+ [cytosol] + Nickel [cytosol] + Phosphate [cytosol]
   Genes: WP_034712889.1

32. Nickle (Ni+2) transport out via proton antiport (periplasm)
   Nickel [cytosol] + H+ [periplasm] -> H+ [cytosol] + Nickel [periplasm]
   Genes: WP_034722025.1 or WP_081794099.1

33. Zinc (Zn+2) ABC transporter, efflux (periplasm), EC 3.6.3.5
   ATP [cytosol] + H2O [cytosol] + Zinc [cytosol] -> ADP [cytosol] + H+ [cytosol] + Phosphate [cytosol] + Zinc [periplasm]
   Genes: WP_034715293.1 or WP_034718082.1

34. Zinc (Zn+2) transport via ABC system (periplasm), EC 3.6.3.5
   ATP [cytosol] + H2O [cytosol] + Zinc [periplasm] -> ADP [cytosol] + H+ [cytosol] + Phosphate [cytosol] + Zinc [cytosol]
   Genes: WP_034714444.1 and WP_034714446.1 and WP_034715708.1

35. Zinc (Zn+2) transport out via proton antiport (periplasm)
   Zinc [cytosol] + H+ [periplasm] -> H+ [cytosol] + Zinc [periplasm]
   Genes: WP_034722025.1 or WP_081794099.1

Subsystem: Inorganic Ion Transport and Metabolism